A pathway in Gallus gallus.

How the pathway is wired (the order is not curated; it follows the arrows of the diagram):
1. NGFRAP1 -- TRAF1
2. SQSTM1 -- NFKB1
3. NFKB1 leads to TNFRSF18
4. NFKB1 leads to TRAF1
5. NFKB1 leads to SOCS3
6. NFKB1 -- BCL3
7. NFKB1 -- HDAC1
8. NFKB1 leads to PTK2
9. SOCS3 leads to IL7R
10. SOCS3 -- RNF7
11. SOCS3 -- PTK2B
12. IL7R leads to PTK2B
13. PTK2B leads to PTK2
14. PTK2B leads to VAV3
15. PTK2B -- ERBB3
16. PTK2 leads to HDAC1
17. PTK2 -- AKT1
18. PTK2 -- CASP7
19. PTK2 leads to MAPK3
20. HDAC1 -- SMAD7
21. SMAD7 -- AXIN1
22. AXIN1 -- PPP2GB
23. PPP2GB leads to RPS6KB1
24. PPP2GB leads to MAPK3
25. MAPK3 leads to ETS1
26. MAPK3 leads to RPS6KB1
27. MAPK3 leads to JUND
28. MAPK3 -- YBX3
29. MAPK3 leads to CARD14
30. MAPK3 leads to IER3
31. ETS1 leads to TNF
32. ETS1 -- JUND
33. JUND leads to VIM
34. JUND leads to GCLC
35. JUND leads to NQO1
36. VIM -- PKN1
37. VIM -- SERBP1
38. AKT1 leads to NFKB1
39. AKT1 -- CDKN1B
40. AKT1 -- ETS1
41. AKT1 leads to RPS6KB1
42. CASP7 leads to VIM
43. ERBB3 leads to AKT1
44. ERBB3 -- PTK2
45. ERBB3 leads to VAV3
46. ERBB3 leads to ABL1
47. ABL1 -- PAK2
48. ABL1 -- THBS1
49. ABL1 -- APP
50. PAK2 leads to MAPK3
51. PAK2 leads to VIM
52. APP -- APOE
53. APP -- TNFRSF21
54. RNF7 -- CUL1
55. RNF7 -- CASP7
56. CUL1 -- AXIN1
57. CUL1 leads to CDKN1B
58. BCL3 -- HDAC1
59. ANXA5 -- HSPD1
60. ANXA5 -- HDAC1
61. HSPD1 -- CTNNA1
62. HSPD1 -- HDAC1
63. HELLS -- HDAC1
64. CUL5 -- SOCS3
65. CUL5 -- RNF7
66. HSPB1 -- AKT1
67. CDKN1A -- NFKB1
68. CDKN1A -- CUL1
69. CDKN1A -- AKT1
70. RIPK2 -- AKT1
71. NET1 leads to SOCS3
72. NET1 leads to AKT1
73. NRG1 leads to ERBB3
74. NRG1 leads to MAPK3
75. HSPA5 -- CASP7
76. HSPA5 -- ERN1
77. F2R leads to TNF
78. BIRC5 leads to CASP7

Members (48): TNFRSF18, NET1, ERBB3, SERBP1, SQSTM1, CUL5, RIPK2, CUL1, CDKN1A, AKT1, HSPB1, CTNNA1, HSPD1, HELLS, ANXA5, HDAC1, NFKB1, TRAF1, RNF7, PTK2, ETS1, MAPK3, CDKN1B, RPS6KB1, AXIN1, SMAD7, VIM, PKN1, IER3, YBX3, NQO1, GCLC, JUND, F2R, BIRC5, THBS1, TNFRSF21, APP, CASP7, NRG1, ABL1, PAK2, SOCS3, IL7R, PTK2B, VAV3, ERN1, HSPA5

This is the pathway: Apoptosis-related network due to altered Notch3 in ovarian cancer
Organism: Gallus gallus. WikiPathways WP2864.
This pathway was inferred from Homo sapiens pathway WP2864.gpml (WP2864_r140956) with a 85.0% conversion rate.
Classified as: reproductive organ cancer; apoptotic cell death pathway; cancer pathway

Results of pathway analysis of apoptosis-related genes in OVCAR3 cells treated with Notch3 siRNA or control siRNA.

Proteins on this pathway have targeted assays available via the CPTAC Assay Portal.

References:
- Hu W et al. (2014) Notch3 pathway alterations in ovarian cancer. Cancer Res. PMID 24743243